DUMP biosynthesis in Edwardsiella tarda FL6-60

Class: Pyrimidine metabolism. Proteins placed by automatic annotation (unreviewed entries).

Sub-pathway: dUMP from dCTP (dUTP route)
Step 1 of 2: dCTP deaminase (EC 3.5.4.13). Genes: dcd (ETAF_1110, A0A0H3DPJ3)
  dCTP + H2O + H(+) = dUTP + NH4(+) [RHEA:22680]
Step 2 of 2: dUTP diphosphatase (EC 3.6.1.23). Genes: dut (ETAF_0037, A0A0H3DNR8)
  dUTP + H2O = dUMP + diphosphate + H(+) [RHEA:10248]
